Organism: Staphylococcus saccharolyticus. Proteins placed by automatic annotation (unreviewed entries).

Sub-pathway: UDP-N-acetyl-alpha-D-glucosamine from N-acetyl-alpha-D-glucosamine 1-phosphate
Step 1 of 1: UDP-N-acetylglucosamine diphosphorylase (EC 2.7.7.23); glucosamine-1-phosphate N-acetyltransferase (EC 2.3.1.157). Genes: glmU (NCTC11807_02541, A0A380H884)
  N-acetyl-alpha-D-glucosamine 1-phosphate + UTP + H(+) = UDP-N-acetyl-alpha-D-glucosamine + diphosphate [RHEA:13509]
  alpha-D-glucosamine 1-phosphate + acetyl-CoA = N-acetyl-alpha-D-glucosamine 1-phosphate + CoA + H(+) [RHEA:13725]

Pathway: UDP-N-acetyl-alpha-D-glucosamine biosynthesis (nucleotide-sugar biosynthesis) in Staphylococcus saccharolyticus.
